A KEGG organism pathway
Organism: Muriicola soli (Prokaryotes > Bacteria > Bacteroidota > Muriicola)
Genes are placed on KEGG's reference pathway by orthology. The organism may not use every step.

Reaction sequence 1:
(1) beta-D-Glucose 6-phosphate => D-Glucono-1,5-lactone 6-phosphate. beta-D-Glucose 6-phosphate + NADP+ <=> D-Glucono-1,5-lactone 6-phosphate + NADPH + H+ (R02736, EC 1.1.1.363, 1.1.1.49). Catalysed by glucose-6-phosphate 1-dehydrogenase: EQY75_07830. Alternatively: beta-D-Glucose 6-phosphate + NAD+ <=> D-Glucono-1,5-lactone 6-phosphate + NADH + H+ (R10907, EC 1.1.1.363). Catalysed by glucose-6-phosphate 1-dehydrogenase: EQY75_07830.
(2) D-Glucono-1,5-lactone 6-phosphate => 6-Phospho-D-gluconate. D-Glucono-1,5-lactone 6-phosphate + H2O <=> 6-Phospho-D-gluconate (R02035, EC 3.1.1.31). Catalysed by 6-phosphogluconolactonase: pgl (EQY75_07825).
(3) 6-Phospho-D-gluconate => D-Ribulose 5-phosphate. 6-Phospho-D-gluconate + NADP+ <=> D-Ribulose 5-phosphate + CO2 + NADPH + H+ (R01528, EC 1.1.1.44). Catalysed by 6-phosphogluconate dehydrogenase: gndA (EQY75_07835). Alternatively: 6-Phospho-D-gluconate + NAD+ <=> D-Ribulose 5-phosphate + CO2 + NADH + H+ (R10221, EC 1.1.1.343). Catalysed by 6-phosphogluconate dehydrogenase: gndA.
(4) D-Ribulose 5-phosphate <=> D-Xylulose 5-phosphate (R01529, EC 5.1.3.1). Catalysed by ribulose-phosphate 3-epimerase: EQY75_02090.
(5) From the product of step 3: D-Ribulose 5-phosphate <=> D-Ribose 5-phosphate. D-Ribose 5-phosphate <=> D-Ribulose 5-phosphate (R01056, EC 5.3.1.6). Catalysed by ribose 5-phosphate isomerase B: rpiB (EQY75_12985).
(6) D-Ribose 5-phosphate + D-Xylulose 5-phosphate <=> Sedoheptulose 7-phosphate + D-Glyceraldehyde 3-phosphate. Sedoheptulose 7-phosphate + D-Glyceraldehyde 3-phosphate <=> D-Ribose 5-phosphate + D-Xylulose 5-phosphate (R01641, EC 2.2.1.1). Catalysed by transketolase: EQY75_03440, EQY75_03445.
(7) Sedoheptulose 7-phosphate + D-Glyceraldehyde 3-phosphate <=> D-Erythrose 4-phosphate + D-Fructose 6-phosphate (R08575, EC 2.2.1.2). Catalysed by transaldolase: fsa (EQY75_07230).
(8) D-Erythrose 4-phosphate + D-Xylulose 5-phosphate <=> D-Fructose 6-phosphate + D-Glyceraldehyde 3-phosphate. D-Fructose 6-phosphate + D-Glyceraldehyde 3-phosphate <=> D-Erythrose 4-phosphate + D-Xylulose 5-phosphate (R01067, EC 2.2.1.1). Catalysed by transketolase: EQY75_03440, EQY75_03445.
(9) D-Fructose 6-phosphate <=> alpha-D-Glucose 6-phosphate. alpha-D-Glucose 6-phosphate <=> D-Fructose 6-phosphate (R13199, EC 5.3.1.9). Catalysed by glucose-6-phosphate isomerase: EQY75_12030.
(10) alpha-D-Glucose 6-phosphate <=> beta-D-Glucose 6-phosphate (R02739, EC 5.3.1.9). Catalysed by glucose-6-phosphate isomerase: EQY75_12030.

Reaction sequence 2 (genes listed for only part of it):
(1) D-Ribulose 5-phosphate + Formaldehyde <=> D-arabino-Hex-3-ulose 6-phosphate. Reaction R05338. No gene is listed for this step.
(2) D-arabino-Hex-3-ulose 6-phosphate <=> D-Fructose 6-phosphate. Reaction R05339. No gene is listed for this step.
(3) D-Fructose 6-phosphate => D-Fructose 1,6-bisphosphate. ATP + D-Fructose 6-phosphate <=> ADP + D-Fructose 1,6-bisphosphate (R00756, EC 2.7.1.11). Catalysed by 6-phosphofructokinase 1: pfkA (EQY75_04460).
(4) D-Fructose 1,6-bisphosphate <=> D-Glyceraldehyde 3-phosphate. D-Fructose 1,6-bisphosphate <=> Glycerone phosphate + D-Glyceraldehyde 3-phosphate (R01068, EC 4.1.2.13). Catalysed by fructose-bisphosphate aldolase, class II: fbaA (EQY75_02125).

Further reactions:
D-Ribose 5-phosphate <=> 5-Phospho-alpha-D-ribose 1-diphosphate. ATP + D-Ribose 5-phosphate <=> AMP + 5-Phospho-alpha-D-ribose 1-diphosphate (R01049, EC 2.7.6.1). Catalysed by ribose-phosphate pyrophosphokinase: EQY75_00630.
D-Glyceraldehyde 3-phosphate => 3-Phospho-D-glycerate. D-Glyceraldehyde 3-phosphate + NADP+ + H2O <=> 3-Phospho-D-glycerate + NADPH + H+ (R01058, EC 1.2.1.9). Catalysed by glyceraldehyde-3-phosphate dehydrogenase (NADP+): EQY75_05770.
D-Fructose 1,6-bisphosphate => D-Fructose 6-phosphate. D-Fructose 1,6-bisphosphate + H2O <=> D-Fructose 6-phosphate + Orthophosphate (R00762, EC 3.1.3.11). Catalysed by fructose-1,6-bisphosphatase I: EQY75_00500.
alpha-D-Glucose 6-phosphate <=> beta-D-Fructose 6-phosphate (R02740, EC 5.3.1.9). Catalysed by glucose-6-phosphate isomerase: EQY75_12030.
D-Gluconic acid => 6-Phospho-D-gluconate. ATP + D-Gluconic acid <=> ADP + 6-Phospho-D-gluconate (R01737, EC 2.7.1.12). Catalysed by gluconokinase: EQY75_07375.
D-Glucono-1,5-lactone => D-Gluconic acid. D-Glucono-1,5-lactone + H2O <=> D-Gluconic acid (R01519, EC 3.1.1.17). Catalysed by gluconolactonase: EQY75_12915.
alpha-D-Ribose 1-phosphate <=> D-Ribose 5-phosphate (R01057, EC 5.4.2.2). Catalysed by phosphoglucomutase: EQY75_07920.
2-Deoxy-D-ribose 5-phosphate <=> D-Glyceraldehyde 3-phosphate. 2-Deoxy-D-ribose 5-phosphate <=> D-Glyceraldehyde 3-phosphate + Acetaldehyde (R01066, EC 4.1.2.4). Catalysed by deoxyribose-phosphate aldolase: deoC (EQY75_00855).

This pathway is Pentose phosphate pathway - Muriicola soli.
KEGG pathway mur00030
Class: Metabolism > Carbohydrate metabolism

The pentose phosphate pathway is a process of glucose turnover that produces NADPH as reducing equivalents and pentoses as essential parts of nucleotides. There are two different phases in the pathway. One is irreversible oxidative phase in which glucose-6P is converted to ribulose-5P by oxidative decarboxylation, and NADPH is generated. The other is reversible non-oxidative phase in which phosphorylated sugars are interconverted to generate xylulose-5P, ribulose-5P, and ribose-5P. Phosphoribosyl pyrophosphate (PRPP) formed from ribose-5P is an activated compound used in the biosynthesis of histidine and purine/pyrimidine nucleotides. This pathway map also shows the Entner-Doudoroff pathway where 6-P-gluconate is dehydrated and then cleaved into pyruvate and glyceraldehyde-3P.

Modules complete in this genome:
Pentose phosphate pathway (Pentose phosphate cycle) (M00004)
PRPP biosynthesis, ribose-5P => PRPP (M00005)
Pentose phosphate pathway, oxidative phase, glucose-6P => ribulose-5P (M00006)
Pentose phosphate pathway, non-oxidative phase, fructose-6P => ribose-5P (M00007)
